(R)-mevalonate biosynthesis in Fusarium tricinctum

Class: Metabolic intermediate biosynthesis. Proteins placed by automatic annotation (unreviewed entries).

Sub-pathway: (R)-mevalonate from acetyl-CoA
Step 3 of 3: hydroxymethylglutaryl-CoA reductase (NADPH) (EC 1.1.1.34). Genes: BKA59DRAFT_484332 (A0A8K0RSZ3)
  (R)-mevalonate + 2 NADP(+) + CoA = (3S)-3-hydroxy-3-methylglutaryl-CoA + 2 NADPH + 2 H(+) [RHEA:15989]
